Target: GASK1B
Organism: Homo sapiens
Evidence: text mining, prediction, high-throughput screens or automatic expansion of pathway diagrams; not curated as such by hand
Identifier: Q6UWH4
Protein name: Golgi-associated kinase 1B

Text-mined or predicted regulation:
Transcription factors without a cited paper, each regulates transcription of GASK1B: CEBPA, FOXA1, GATA3, HNF4A, MITF, SPI1, TAL1, TFAP2C, TP53 [PAZAR, DoRothEA confidence D]; CTCF [ENCODE-proximal, PAZAR, DoRothEA confidence D]; GATA2 [JASPAR, PAZAR, DoRothEA confidence C]